Steroid hormone biosynthesis in Aspergillus oryzae
Subsystem of pAo_draft (panAsp-GEM), a genome-scale metabolic model of Aspergillus oryzae. It holds 18 reactions and 7 genes.

1. OtherAsp_R04764, EC 2.1.1.6
   S-adenosyl-L-methionine + 2-Hydroxyestradiol -> S-adenosyl-L-homocysteine + 2-Methoxy-17beta-estradiol  (cytoplasm)
   Genes: cluster_15467
   Note: Added from OtherAsp via addRxnsAndMets()

2. 20alpha-Hydroxy-4-pregnen-3-one:NAD+ 20-oxidoreductase, EC 1.1.1.149
   NAD(+) + 20alpha-Hydroxy-4-pregnen-3-one <-> hydrogen + NADH + Progesterone  (cytoplasm)
   Genes: cluster_7161
   Note: Added from OtherAsp via addRxnsAndMets()

3. 20alpha-Hydroxy-4-pregnen-3-one:NADP+ 20-oxidoreductase, EC 1.1.1.149
   NADP(+) + 20alpha-Hydroxy-4-pregnen-3-one <-> hydrogen + NADPH + Progesterone  (cytoplasm)
   Genes: cluster_7161
   Note: Added from OtherAsp via addRxnsAndMets()

4. OtherAsp_R02354, EC 1.14.14.1
   hydrogen + NADH + oxygen + Estrone -> H2O + NAD(+) + 2-Hydroxyestrone  (cytoplasm)
   Genes: cluster_3529
   Note: Added from OtherAsp via addRxnsAndMets()

5. S-adenosyl-L-methionine:2-Hydroxyestrone O-methyltransferase, EC 2.1.1.6
   S-adenosyl-L-methionine + 2-Hydroxyestrone -> S-adenosyl-L-homocysteine + 2-Methoxyestrone  (cytoplasm)
   Genes: cluster_15467
   Note: Added from OtherAsp via addRxnsAndMets()

6. OtherAsp_R02355, EC 1.14.14.1
   hydrogen + NADPH + oxygen + Estrone -> H2O + NADP(+) + 2-Hydroxyestrone  (cytoplasm)
   Genes: cluster_3529
   Note: Added from OtherAsp via addRxnsAndMets()

7. OtherAsp_R02356, EC 1.14.14.-, 1.14.14.1
   hydrogen + NADPH + oxygen + Estrone <-> H2O + NADP(+) + 16alpha-Hydroxyestrone  (cytoplasm)
   Genes: cluster_6747 or cluster_7477 or cluster_7828 or cluster_8314
   Note: Added from OtherAsp via addRxnsAndMets()

8. OtherAsp_R03089, EC 1.14.14.1
   hydrogen + NADPH + oxygen + Estradiol-17beta <-> H2O + NADP(+) + Estriol  (cytoplasm)
   Genes: cluster_3529
   Note: Added from OtherAsp via addRxnsAndMets()

9. 17alpha,20alpha-Dihydroxypregn-4-en-3-one:NADP+ 20-oxidoreductase, EC 1.1.1.149
   hydrogen + NADPH + 17alpha-Hydroxyprogesterone -> NADP(+) + 17alpha,20alpha-Dihydroxypregn-4-en-3-one  (cytoplasm)
   Genes: cluster_7161
   Note: Added from OtherAsp via addRxnsAndMets()

10. OtherAsp_R03408, EC 1.14.14.-, 1.14.14.1
   hydrogen + NADPH + oxygen + Dehydroepiandrosterone -> H2O + NADP(+) + 16alpha-Hydroxydehydroepiandrosterone  (cytoplasm)
   Genes: cluster_3529 or cluster_6747 or cluster_7477 or cluster_7828 or cluster_8314
   Note: Added from OtherAsp via addRxnsAndMets()

11. 5alpha-pregnan-20alpha-ol-3-one:NADP+ 20-oxidoreductase, EC 1.1.1.149
   hydrogen + NADPH + 5alpha-Pregnane-3,20-dione -> NADP(+) + 5alpha-Pregnan-20alpha-ol-3-one  (cytoplasm)
   Genes: cluster_7161
   Note: Added from OtherAsp via addRxnsAndMets()

12. 5alpha-pregnane-3alpha,20alpha-diol:NADP+ 20-oxidoreductase, EC 1.1.1.149
   hydrogen + NADPH + Allopregnanolone -> NADP(+) + 5alpha-Pregnane-3alpha,20alpha-diol  (cytoplasm)
   Genes: cluster_7161
   Note: Added from OtherAsp via addRxnsAndMets()

13. progesterone,NADPH-hemoprotein reductase:oxygen oxidoreductase (17alpha-hydroxylating), EC 1.14.14.19
   oxygen + Progesterone + [Reduced NADPH---hemoprotein reductase] <-> H2O + 17alpha-Hydroxyprogesterone + [Oxidized NADPH---hemoprotein reductase]  (cytoplasm)
   Genes: cluster_3529
   Note: Added from OtherAsp via addRxnsAndMets()

14. 17alpha-hydroxyprogesterone,NADPH---hemoprotein reductase:oxygen oxidoreductase (17alpha-hydroxylating, acetate-releasing), EC 1.14.14.32
   oxygen + 17alpha-Hydroxyprogesterone + [Reduced NADPH---hemoprotein reductase] -> acetate + H2O + Androstenedione + [Oxidized NADPH---hemoprotein reductase]  (cytoplasm)
   Genes: cluster_3529
   Note: Added from OtherAsp via addRxnsAndMets()

15. 17alpha-Hydroxypregnenolone,NADPH---hemoprotein reductase:oxygen oxidoreductase (17alpha-hydroxylating, acetate-releasing), EC 1.14.14.32
   oxygen + [Reduced NADPH---hemoprotein reductase] + 17alpha-Hydroxypregnenolone <-> acetate + H2O + Dehydroepiandrosterone + [Oxidized NADPH---hemoprotein reductase]  (cytoplasm)
   Genes: cluster_3529
   Note: Added from OtherAsp via addRxnsAndMets()

16. pregnenolone,NADPH-hemoprotein reductase:oxygen oxidoreductase (17alpha-hydroxylating), EC 1.14.14.19
   oxygen + Pregnenolone + [Reduced NADPH---hemoprotein reductase] <-> H2O + [Oxidized NADPH---hemoprotein reductase] + 17alpha-Hydroxypregnenolone  (cytoplasm)
   Genes: cluster_3529
   Note: Added from OtherAsp via addRxnsAndMets()

17. 11beta-hydroxyprogesterone,NADPH-hemoprotein reductase:oxygen oxidoreductase (17alpha-hydroxylating), EC 1.14.14.19
   H2O + [Oxidized NADPH---hemoprotein reductase] + 21-Deoxycortisol -> oxygen + [Reduced NADPH---hemoprotein reductase] + 11beta-Hydroxyprogesterone  (cytoplasm)
   Genes: cluster_3529
   Note: Added from OtherAsp via addRxnsAndMets()

18. 20alpha-hydroxycholesterol,NADPH-hemoprotein reductase:oxygen oxidoreductase (17alpha-hydroxylating), EC 1.14.14.19
   oxygen + [Reduced NADPH---hemoprotein reductase] + 20alpha-Hydroxycholesterol -> H2O + [Oxidized NADPH---hemoprotein reductase] + 17alpha,20alpha-Dihydroxycholesterol  (cytoplasm)
   Genes: cluster_3529
   Note: Added from OtherAsp via addRxnsAndMets()

Genes: cluster_7161, cluster_3529, cluster_6747, cluster_7477, cluster_7828, cluster_8314, cluster_15467